A KEGG organism pathway
Organism: Entomobacter blattae (Prokaryotes > Bacteria > Alphaproteobacteria > Entomobacter)
Genes are placed on KEGG's reference pathway by orthology. The organism may not use every step.

Reaction sequence 1 (genes listed for only part of it)
1) D-Erythrose 4-phosphate <=> 4-Phospho-D-erythronate. Reaction R01825. No gene is listed for this step.
2) 4-Phospho-D-erythronate <=> 2-Oxo-3-hydroxy-4-phosphobutanoate. Reaction R04210. No gene is listed for this step.
3) 2-Oxo-3-hydroxy-4-phosphobutanoate <=> O-Phospho-4-hydroxy-L-threonine. O-Phospho-4-hydroxy-L-threonine + 2-Oxoglutarate <=> 2-Oxo-3-hydroxy-4-phosphobutanoate + L-Glutamate (R05085, EC 2.6.1.52). Catalysed by phosphoserine aminotransferase: serC (JGUZn3_17860).
4) O-Phospho-4-hydroxy-L-threonine => 2-Amino-3-oxo-4-phosphonooxybutyrate. O-Phospho-4-hydroxy-L-threonine + NAD+ <=> 2-Amino-3-oxo-4-phosphonooxybutyrate + NADH + H+ (R05681, EC 1.1.1.262). Catalysed by 4-hydroxythreonine-4-phosphate dehydrogenase: pdxA (JGUZn3_04260).
5) 2-Amino-3-oxo-4-phosphonooxybutyrate => 3-Amino-2-oxopropyl phosphate. 2-Amino-3-oxo-4-phosphonooxybutyrate <=> 3-Amino-2-oxopropyl phosphate + CO2 (R07406, EC 1.1.1.262). Catalysed by 4-hydroxythreonine-4-phosphate dehydrogenase: pdxA.
6) 3-Amino-2-oxopropyl phosphate => Pyridoxine phosphate. 3-Amino-2-oxopropyl phosphate + 1-Deoxy-D-xylulose 5-phosphate <=> Pyridoxine phosphate + Orthophosphate + 2 H2O (R05838, EC 2.6.99.2). Catalysed by pyridoxine 5-phosphate synthase: pdxJ (JGUZn3_04250).
7) Pyridoxine phosphate => Pyridoxal phosphate. Pyridoxine phosphate + Oxygen <=> Hydrogen peroxide + Pyridoxal phosphate (R00278, EC 1.4.3.5). Catalysed by pyridoxamine 5'-phosphate oxidase: pdxH (JGUZn3_08130).

Further reactions
- O-Phospho-4-hydroxy-L-threonine => 4-Hydroxy-L-threonine. O-Phospho-4-hydroxy-L-threonine + H2O <=> 4-Hydroxy-L-threonine + Orthophosphate (R05086, EC 4.2.3.1). Catalysed by threonine synthase: thrC (JGUZn3_12740).
- Pyridoxine <=> Pyridoxal. Pyridoxine + NADP+ <=> Pyridoxal + NADPH + H+ (R01708, EC 1.1.1.65). Catalysed by pyridoxine 4-dehydrogenase: pdxI_1 (JGUZn3_02820), pdxI_2 (JGUZn3_11020).
- Pyridoxal => Pyridoxal phosphate. ATP + Pyridoxal <=> ADP + Pyridoxal phosphate (R00174, EC 2.7.1.35). Catalysed by pyridoxine kinase: pdxY (JGUZn3_13510).
- Pyridoxine <=> Pyridoxal. Pyridoxine + Oxygen <=> Pyridoxal + Hydrogen peroxide (R01711, EC 1.4.3.5). Catalysed by pyridoxamine 5'-phosphate oxidase: pdxH.
- Pyridoxine => Pyridoxine phosphate. ATP + Pyridoxine <=> ADP + Pyridoxine phosphate (R01909, EC 2.7.1.35). Catalysed by pyridoxine kinase: pdxY.
- Pyridoxamine phosphate => Pyridoxal phosphate. Pyridoxamine phosphate + H2O + Oxygen <=> Pyridoxal phosphate + Ammonia + Hydrogen peroxide (R00277, EC 1.4.3.5). Catalysed by pyridoxamine 5'-phosphate oxidase: pdxH.
- Pyridoxamine <=> Pyridoxal. Pyridoxamine + H2O + Oxygen <=> Pyridoxal + Ammonia + Hydrogen peroxide (R01710, EC 1.4.3.5). Catalysed by pyridoxamine 5'-phosphate oxidase: pdxH.
- Pyridoxamine => Pyridoxamine phosphate. ATP + Pyridoxamine <=> ADP + Pyridoxamine phosphate (R02493, EC 2.7.1.35). Catalysed by pyridoxine kinase: pdxY.

This pathway is Vitamin B6 metabolism - Entomobacter blattae.
KEGG pathway ebla00750
Class: Metabolism > Metabolism of cofactors and vitamins
